AMP biosynthesis via salvage pathway in Petrotoga mexicana DSM 14811

Class: Purine metabolism. Proteins placed by automatic annotation (unreviewed entries).

Sub-pathway: AMP from ADP
Step 1 of 1: adenylate kinase (EC 2.7.4.3). Genes: adk (X927_01725, A0A2K1PDN5)
  AMP + ATP = 2 ADP [RHEA:12973]

Sub-pathway: AMP from adenine
Step 1 of 1: adenine phosphoribosyltransferase (EC 2.4.2.7). Genes: apt (X927_08570, A0A2K1P5Y9)
  AMP + diphosphate = 5-phospho-alpha-D-ribose 1-diphosphate + adenine [RHEA:16609]
